L-phenylalanine biosynthesis in Aminivibrio pyruvatiphilus

Class: Amino-acid biosynthesis. Proteins placed by automatic annotation (unreviewed entries).

Sub-pathway: phenylpyruvate from prephenate
Step 1 of 1: prephenate dehydratase (EC 4.2.1.51); chorismate mutase (EC 5.4.99.5). Genes: C8D99_103131 (A0A4V3HGV4)
  prephenate + H(+) = 3-phenylpyruvate + CO2 + H2O [RHEA:21648]
  chorismate = prephenate [RHEA:13897]
